Organism: Solanum lycopersicum
Source: MapMan bin assignment (PLAZA 5.0)

Genes assigned to this bin (9):
- LOC101246771 (probable polyamine transporter At1g31830)
- LOC101247639 (probable polyamine transporter At1g31830)
- LOC101255842 (probable polyamine transporter At3g19553)
- LOC101256208 (probable polyamine transporter At1g31830)
- LOC101258402 (probable polyamine transporter At3g13620)
- LOC138337023 (probable polyamine transporter At1g31830)
- Solyc01g005900.2
- Solyc01g005920.3
- Solyc09g092420.2

MapMan bin: Solute transport > carrier-mediated transport > APC superfamily > APC family > amino acid transporter (LAT)
Identifier: 24.2.3.5.1
Parent bin: Solute transport > carrier-mediated transport > APC superfamily > APC family
